L-rhamnose degradation in Prodigiosinella confusarubida

Class: Carbohydrate degradation. Proteins placed by automatic annotation (unreviewed entries).

Sub-pathway: glycerone phosphate from L-rhamnose
Step 1 of 3: L-rhamnose isomerase (EC 5.3.1.14). Genes: rhaA (Ser39006_022640, A0A2I5TQ18)
  L-rhamnopyranose = L-rhamnulose [RHEA:23160]
Step 2 of 3: rhamnulokinase (EC 2.7.1.5). Genes: rhaB (Ser39006_022635, A0A2I5TQ17)
  L-rhamnulose + ATP = L-rhamnulose 1-phosphate + ADP + H(+) [RHEA:20117]
Step 3 of 3: rhamnulose-1-phosphate aldolase (EC 4.1.2.19). Genes: rhaD (Ser39006_022645, A0A2I5TCQ3)
  L-rhamnulose 1-phosphate = (S)-lactaldehyde + dihydroxyacetone phosphate [RHEA:19689]
